Regulon: Brast05G226100 targets (part 2 of 2)
Species: Brachypodium stacei
Database: PlantRegMap
Method: promoter scan with the factor's binding motif, no further support

Genes with the motif in their promoter, continued:
Brast05G141300, Brast05G142500, Brast05G142600, Brast05G143000, Brast05G143800, Brast05G145500, Brast05G145700, Brast05G155400, Brast05G155700, Brast05G156600, Brast05G158000, Brast05G158200, Brast05G158700, Brast05G159100, Brast05G159700, Brast05G160300, Brast05G162700, Brast05G166400, Brast05G166800, Brast05G171000, Brast05G171900, Brast05G173100, Brast05G174200, Brast05G176000, Brast05G176800,
Brast05G178400, Brast05G178500, Brast05G178700, Brast05G179000, Brast05G181300, Brast05G182800, Brast05G183800, Brast05G184500, Brast05G185200, Brast05G185600, Brast05G185900, Brast05G188200, Brast05G188300, Brast05G188600, Brast05G189300, Brast05G190000, Brast05G190300, Brast05G191000, Brast05G191200, Brast05G193300, Brast05G196900, Brast05G198700, Brast05G201600, Brast05G201700, Brast05G205300,
Brast05G206200, Brast05G206500, Brast05G206600, Brast05G207500, Brast05G209000, Brast05G211700, Brast05G213900, Brast05G214800, Brast05G215200, Brast05G215300, Brast05G216200, Brast05G217000, Brast05G217700, Brast05G217800, Brast05G217900, Brast05G218000, Brast05G218700, Brast05G220600, Brast05G222900, Brast05G223000, Brast05G223700, Brast05G223800, Brast05G224600, Brast05G226100, Brast05G226500,
Brast05G226900, Brast05G227000, Brast05G229000, Brast05G229100, Brast05G229700, Brast05G230600, Brast05G232600, Brast05G232700, Brast05G232800, Brast05G232900, Brast05G233200, Brast05G236200, Brast05G236500, Brast05G237200, Brast05G239000, Brast05G239900, Brast05G241400, Brast05G242100, Brast05G242300, Brast05G242600, Brast05G242800, Brast05G242900, Brast05G243100, Brast05G243500, Brast05G244000,
Brast05G245300, Brast05G245600, Brast05G246900, Brast05G247500, Brast05G247600, Brast05G247900, Brast05G248100, Brast05G249400, Brast05G250100, Brast05G251000, Brast05G251300, Brast05G251600, Brast05G252000, Brast05G253000, Brast05G253500, Brast05G254100, Brast05G254200, Brast05G254300, Brast05G255000, Brast05G255800, Brast05G256000, Brast05G256100, Brast05G256300, Brast05G257300, Brast05G257800,
Brast05G258900, Brast05G259400, Brast05G259700, Brast05G260200, Brast05G261100, Brast05G261400, Brast05G262100, Brast05G262700, Brast05G263100, Brast05G263300, Brast05G264700, Brast05G265800, Brast05G265900, Brast05G267400, Brast05G267900, Brast05G269300, Brast05G270000, Brast05G270100, Brast05G270400, Brast05G271300, Brast05G272400, Brast05G272500, Brast05G275100, Brast05G275800, Brast05G276200,
Brast05G278600, Brast05G279500, Brast05G279700, Brast05G279900, Brast05G282100, Brast05G282200, Brast05G283400, Brast05G284700, Brast05G284800, Brast05G284900, Brast05G285100, Brast05G285700, Brast05G286300, Brast05G286600, Brast05G286800, Brast05G287100, Brast05G287300, Brast05G288100, Brast05G289100, Brast05G289300, Brast05G289400, Brast05G289500, Brast05G289800, Brast05G289900, Brast05G291100,
Brast05G291800, Brast05G294200, Brast05G294800, Brast05G294900, Brast05G295400, Brast05G295600, Brast05G296000, Brast05G296700, Brast05G297000, Brast05G297100, Brast05G297700, Brast05G298300, Brast05G298600, Brast05G298700, Brast05G299100, Brast05G299200, Brast05G299600, Brast05G299900, Brast05G300500, Brast05G302000, Brast05G302100, Brast06G002900, Brast06G003000, Brast06G003400, Brast06G005200,
Brast06G005800, Brast06G005900, Brast06G009300, Brast06G009600, Brast06G010800, Brast06G011300, Brast06G011900, Brast06G012100, Brast06G014300, Brast06G014600, Brast06G014800, Brast06G015400, Brast06G016300, Brast06G016400, Brast06G017200, Brast06G019200, Brast06G019500, Brast06G019600, Brast06G020400, Brast06G021000, Brast06G021100, Brast06G021500, Brast06G022700, Brast06G023400, Brast06G023500,
Brast06G023600, Brast06G024100, Brast06G024500, Brast06G026300, Brast06G027400, Brast06G027500, Brast06G028400, Brast06G028600, Brast06G029500, Brast06G031500, Brast06G031800, Brast06G032100, Brast06G033500, Brast06G033600, Brast06G035100, Brast06G036300, Brast06G038000, Brast06G038500, Brast06G039200, Brast06G039300, Brast06G039500, Brast06G039600, Brast06G040600, Brast06G040700, Brast06G041600,
Brast06G042200, Brast06G042700, Brast06G042800, Brast06G043700, Brast06G043800, Brast06G044500, Brast06G044600, Brast06G044800, Brast06G044900, Brast06G045000, Brast06G045200, Brast06G045900, Brast06G046100, Brast06G046500, Brast06G047800, Brast06G047900, Brast06G048000, Brast06G050200, Brast06G051300, Brast06G051900, Brast06G054100, Brast06G054400, Brast06G055000, Brast06G055200, Brast06G055400,
Brast06G055600, Brast06G059400, Brast06G060200, Brast06G061600, Brast06G062200, Brast06G062600, Brast06G062900, Brast06G063000, Brast06G069800, Brast06G070500, Brast06G070600, Brast06G071500, Brast06G073200, Brast06G073600, Brast06G073700, Brast06G074400, Brast06G074700, Brast06G077800, Brast06G080300, Brast06G081100, Brast06G081200, Brast06G081300, Brast06G081500, Brast06G082800, Brast06G083100,
Brast06G083900, Brast06G084000, Brast06G085500, Brast06G088100, Brast06G090500, Brast06G091700, Brast06G092000, Brast06G092700, Brast06G093300, Brast06G094500, Brast06G095000, Brast06G095400, Brast06G095900, Brast06G096500, Brast06G096600, Brast06G097200, Brast06G097300, Brast06G099400, Brast06G100000, Brast06G100200, Brast06G100800, Brast06G101200, Brast06G101700, Brast06G102400, Brast06G102500,
Brast06G103200, Brast06G104000, Brast06G104300, Brast06G104400, Brast06G104500, Brast06G105900, Brast06G106000, Brast06G108000, Brast06G111400, Brast06G111500, Brast06G112000, Brast06G112600, Brast06G114300, Brast06G116800, Brast06G116900, Brast06G117700, Brast06G117800, Brast06G118000, Brast06G118100, Brast06G118200, Brast06G119700, Brast06G124000, Brast06G124900, Brast06G126000, Brast06G126100,
Brast06G126300, Brast06G127100, Brast06G128200, Brast06G130000, Brast06G130100, Brast06G132600, Brast06G132800, Brast06G133400, Brast06G133500, Brast06G134000, Brast06G134200, Brast06G135200, Brast06G136200, Brast06G137400, Brast06G137500, Brast06G137700, Brast06G138100, Brast06G138200, Brast06G139800, Brast06G141000, Brast06G142600, Brast06G142900, Brast06G143300, Brast06G144100, Brast06G146000,
Brast06G146100, Brast06G147200, Brast06G147500, Brast06G147900, Brast06G148100, Brast06G148500, Brast06G150900, Brast06G151400, Brast06G152300, Brast06G152900, Brast06G153500, Brast06G153800, Brast06G153900, Brast06G155100, Brast06G155600, Brast06G156400, Brast06G156600, Brast06G157000, Brast06G157100, Brast06G158200, Brast06G159300, Brast06G159800, Brast06G160400, Brast06G160500, Brast06G161000,
Brast06G161200, Brast06G162200, Brast06G162600, Brast06G164200, Brast06G165100, Brast06G166700, Brast06G167300, Brast06G167400, Brast06G167600, Brast06G167900, Brast06G168900, Brast06G169200, Brast06G172100, Brast06G172400, Brast06G172600, Brast06G173100, Brast06G174100, Brast06G174800, Brast06G175900, Brast06G176500, Brast06G176900, Brast06G177500, Brast06G178800, Brast06G179400, Brast06G179600,
Brast06G181500, Brast06G182100, Brast06G182200, Brast06G182400, Brast06G183500, Brast06G185400, Brast06G185500, Brast06G185600, Brast06G186100, Brast06G187100, Brast06G187300, Brast06G188000, Brast06G188900, Brast06G189300, Brast06G190400, Brast06G190800, Brast06G191400, Brast06G192200, Brast06G193000, Brast06G193400, Brast06G193900, Brast06G194100, Brast06G194800, Brast06G194900, Brast06G195200,
Brast06G196800, Brast06G197100, Brast06G198000, Brast06G198100, Brast06G199500, Brast06G200700, Brast06G201000, Brast06G201500, Brast06G202000, Brast06G202100, Brast06G202200, Brast06G202500, Brast06G202700, Brast06G203000, Brast06G203100, Brast06G203700, Brast06G203900, Brast06G204900, Brast06G205300, Brast06G205700, Brast06G207400, Brast06G207700, Brast06G207900, Brast06G208300, Brast06G209600,
Brast06G210000, Brast06G210400, Brast06G210800, Brast06G212200, Brast06G212400, Brast06G212500, Brast06G213300, Brast06G214000, Brast06G214400, Brast06G215000, Brast06G216100, Brast06G216300, Brast06G216800, Brast06G217200, Brast06G219200, Brast06G220000, Brast06G221200, Brast06G221600, Brast06G223100, Brast06G224800, Brast06G225800, Brast06G226300, Brast06G226400, Brast06G226900, Brast06G227100,
Brast06G227900, Brast06G229100, Brast06G229900, Brast06G231200, Brast06G232400, Brast06G232600, Brast06G233400, Brast06G233600, Brast06G233700, Brast06G234600, Brast06G234700, Brast06G234900, Brast06G236000, Brast06G237700, Brast06G238500, Brast06G238600, Brast06G238700, Brast06G239000, Brast06G239400, Brast06G239500, Brast06G239700, Brast06G239900, Brast06G240600, Brast06G240800, Brast06G241300,
Brast06G242100, Brast06G244100, Brast06G244200, Brast06G246300, Brast06G246900, Brast06G247600, Brast06G247700, Brast07G000400, Brast07G000700, Brast07G000800, Brast07G000900, Brast07G001000, Brast07G001200, Brast07G001700, Brast07G001800, Brast07G001900, Brast07G002300, Brast07G002400, Brast07G003200, Brast07G004100, Brast07G004200, Brast07G004300, Brast07G005200, Brast07G005300, Brast07G008300,
Brast07G009000, Brast07G009500, Brast07G010900, Brast07G011100, Brast07G012000, Brast07G012900, Brast07G013400, Brast07G013700, Brast07G013800, Brast07G013900, Brast07G014100, Brast07G014400, Brast07G014700, Brast07G015400, Brast07G016500, Brast07G016700, Brast07G016900, Brast07G017400, Brast07G017600, Brast07G018000, Brast07G020000, Brast07G021400, Brast07G021600, Brast07G022600, Brast07G024000,
Brast07G024100, Brast07G024200, Brast07G024500, Brast07G027500, Brast07G028400, Brast07G028500, Brast07G029300, Brast07G029800, Brast07G030300, Brast07G030900, Brast07G032600, Brast07G034800, Brast07G035700, Brast07G036000, Brast07G036100, Brast07G036800, Brast07G037000, Brast07G037100, Brast07G037300, Brast07G038500, Brast07G040100, Brast07G041000, Brast07G041400, Brast07G042200, Brast07G042300,
Brast07G043300, Brast07G043500, Brast07G045100, Brast07G045500, Brast07G045800, Brast07G046000, Brast07G047500, Brast07G047900, Brast07G048900, Brast07G049100, Brast07G050600, Brast07G050900, Brast07G052100, Brast07G052200, Brast07G052800, Brast07G053200, Brast07G054700, Brast07G054800, Brast07G055200, Brast07G055600, Brast07G056000, Brast07G056100, Brast07G056700, Brast07G057300, Brast07G057600,
Brast07G059300, Brast07G059800, Brast07G061100, Brast07G061700, Brast07G062300, Brast07G062900, Brast07G063100, Brast07G065700, Brast07G066100, Brast07G068100, Brast07G069600, Brast07G069900, Brast07G070100, Brast07G071300, Brast07G071900, Brast07G074200, Brast07G079600, Brast07G079800, Brast07G080300, Brast07G080500, Brast07G081200, Brast07G082200, Brast07G084600, Brast07G084900, Brast07G087500,
Brast07G089600, Brast07G090200, Brast07G091100, Brast07G091900, Brast07G095000, Brast07G095500, Brast07G095600, Brast07G095800, Brast07G096500, Brast07G096600, Brast07G097100, Brast07G097800, Brast07G102800, Brast07G104800, Brast07G105300, Brast07G105600, Brast07G105800, Brast07G106700, Brast07G107500, Brast07G110100, Brast07G111000, Brast07G112100, Brast07G112800, Brast07G113800, Brast07G114200,
Brast07G116200, Brast07G116500, Brast07G118000, Brast07G118600, Brast07G119100, Brast07G119400, Brast07G120000, Brast07G120200, Brast07G121500, Brast07G121900, Brast07G122000, Brast07G122400, Brast07G122800, Brast07G123500, Brast07G124100, Brast07G124500, Brast07G125400, Brast07G126300, Brast07G127900, Brast07G129200, Brast07G129800, Brast07G130600, Brast07G132400, Brast07G132700, Brast07G133500,
Brast07G134000, Brast07G134500, Brast07G135400, Brast07G135500, Brast07G137200, Brast07G137400, Brast07G138200, Brast07G139100, Brast07G140900, Brast07G142100, Brast07G143400, Brast07G143600, Brast07G146800, Brast07G147500, Brast07G148300, Brast07G150200, Brast07G150600, Brast07G151900, Brast07G152100, Brast07G153100, Brast07G153500, Brast07G154300, Brast07G154700, Brast07G154900, Brast07G155000,
Brast07G155600, Brast07G157000, Brast07G157500, Brast07G157600, Brast07G158400, Brast07G159000, Brast07G159100, Brast07G161300, Brast07G161400, Brast07G161500, Brast07G162800, Brast07G163200, Brast07G165100, Brast07G165200, Brast07G165400, Brast07G166800, Brast07G167200, Brast07G167300, Brast07G168700, Brast07G168800, Brast07G169200, Brast07G170500, Brast07G171500, Brast07G172200, Brast07G172300,
Brast07G173800, Brast07G174200, Brast07G174400, Brast07G176000, Brast07G176500, Brast07G177000, Brast07G178000, Brast07G179000, Brast07G179100, Brast07G179200, Brast07G181100, Brast07G182300, Brast07G182600, Brast07G183000, Brast07G183500, Brast07G184100, Brast07G184700, Brast07G185500, Brast07G185600, Brast07G186900, Brast07G187400, Brast07G187500, Brast07G187600, Brast07G188000, Brast07G189300,
Brast07G191600, Brast07G192100, Brast07G194400, Brast07G194900, Brast07G195100, Brast07G196000, Brast07G196900, Brast07G198100, Brast07G200100, Brast07G201500, Brast07G202000, Brast07G202200, Brast07G202300, Brast07G202400, Brast07G202900, Brast07G203000, Brast07G203100, Brast07G204900, Brast07G205200, Brast07G206400, Brast07G207000, Brast07G207700, Brast07G208700, Brast07G209300, Brast07G209900,
Brast07G211200, Brast07G212500, Brast07G212700, Brast07G216100, Brast07G217600, Brast07G218000, Brast07G221500, Brast07G221600, Brast07G221900, Brast07G223400, Brast07G223800, Brast07G225200, Brast07G225300, Brast07G225600, Brast07G225700, Brast07G226100, Brast07G226500, Brast07G227500, Brast07G228200, Brast07G228600, Brast07G229400, Brast07G230800, Brast07G231800, Brast07G231900, Brast07G232400,
Brast07G233300, Brast07G233400, Brast07G235800, Brast07G237100, Brast07G239200, Brast07G239600, Brast07G240200, Brast07G240500, Brast07G241100, Brast07G241300, Brast07G242300, Brast07G242700, Brast07G242900, Brast07G244200, Brast07G244600, Brast07G244900, Brast07G245000, Brast08G000400, Brast08G001600, Brast08G002000, Brast08G002100, Brast08G002200, Brast08G004200, Brast08G004600, Brast08G004900,
Brast08G005400, Brast08G005900, Brast08G006500, Brast08G006600, Brast08G007800, Brast08G008000, Brast08G010000, Brast08G010100, Brast08G010200, Brast08G010300, Brast08G010400, Brast08G012400, Brast08G012800, Brast08G014200, Brast08G014500, Brast08G014900, Brast08G015600, Brast08G016500, Brast08G016800, Brast08G018500, Brast08G019800, Brast08G020400, Brast08G022700, Brast08G022800, Brast08G023400,
Brast08G023600, Brast08G023900, Brast08G024100, Brast08G024800, Brast08G024900, Brast08G026100, Brast08G027900, Brast08G028800, Brast08G031000, Brast08G031800, Brast08G035900, Brast08G036400, Brast08G036700, Brast08G036800, Brast08G037600, Brast08G037700, Brast08G038000, Brast08G038200, Brast08G038300, Brast08G038500, Brast08G038600, Brast08G040100, Brast08G040300, Brast08G040800, Brast08G042000,
Brast08G042900, Brast08G043400, Brast08G044100, Brast08G046500, Brast08G047000, Brast08G047100, Brast08G047200, Brast08G051500, Brast08G052000, Brast08G053100, Brast08G053900, Brast08G055800, Brast08G056700, Brast08G057900, Brast08G059800, Brast08G060300, Brast08G062100, Brast08G062600, Brast08G064000, Brast08G064100, Brast08G065400, Brast08G065700, Brast08G066300, Brast08G066800, Brast08G067000,
Brast08G067600, Brast08G067800, Brast08G068400, Brast08G076900, Brast08G077300, Brast08G077700, Brast08G078600, Brast08G079700, Brast08G080800, Brast08G082000, Brast08G082500, Brast08G082600, Brast08G083800, Brast08G085400, Brast08G088300, Brast08G089200, Brast08G092500, Brast08G093900, Brast08G094500, Brast08G096000, Brast08G096400, Brast08G100100, Brast08G100200, Brast08G101000, Brast08G101900,
Brast08G102000, Brast08G104300, Brast08G107500, Brast08G109200, Brast08G110300, Brast08G112200, Brast08G113400, Brast08G119600, Brast08G120000, Brast08G120700, Brast08G122000, Brast08G124800, Brast08G128900, Brast08G129400, Brast08G129600, Brast08G131200, Brast08G132000, Brast08G134000, Brast08G134400, Brast08G135300, Brast08G137400, Brast08G138600, Brast08G140400, Brast08G142600, Brast08G143500,
Brast08G147700, Brast08G149500, Brast08G153400, Brast08G155700, Brast08G156600, Brast08G157600, Brast08G158200, Brast08G159000, Brast08G160700, Brast08G160900, Brast08G161400, Brast08G162200, Brast08G164400, Brast08G165400, Brast08G171100, Brast08G171200, Brast08G171900, Brast08G173000, Brast08G173300, Brast08G173700, Brast08G174200, Brast08G176500, Brast08G176900, Brast08G178600, Brast08G178700,
Brast08G178800, Brast08G178900, Brast08G179200, Brast08G180000, Brast08G180900, Brast08G181700, Brast08G182900, Brast08G186000, Brast08G186900, Brast08G187200, Brast08G188600, Brast08G188900, Brast08G192200, Brast08G192700, Brast08G194500, Brast08G195200, Brast08G195700, Brast08G196100, Brast08G196600, Brast08G197700, Brast08G197900, Brast08G198200, Brast08G200100, Brast08G200800, Brast08G201600,
Brast08G201700, Brast08G202000, Brast08G202800, Brast08G202900, Brast08G203000, Brast08G203900, Brast08G204000, Brast08G204600, Brast08G205000, Brast08G205600, Brast08G207100, Brast08G208100, Brast08G208300, Brast08G208400, Brast08G209100, Brast08G210300, Brast08G210700, Brast08G210800, Brast08G211500, Brast08G211600, Brast08G212200, Brast08G212300, Brast08G212700, Brast08G213700, Brast08G213900,
Brast08G214000, Brast08G214100, Brast08G214200, Brast08G214900, Brast08G215900, Brast08G216800, Brast08G217300, Brast08G218600, Brast08G218900, Brast08G219000, Brast08G219500, Brast08G220000, Brast08G220900, Brast08G221000, Brast08G221100, Brast08G221900, Brast08G223200, Brast08G223800, Brast08G224100, Brast08G224400, Brast08G226200, Brast08G226700, Brast08G226800, Brast08G227800, Brast08G228200,
Brast08G229200, Brast08G229700, Brast08G230200, Brast08G230500, Brast08G230700, Brast08G231600, Brast08G232600, Brast08G232700, Brast08G233900, Brast08G234500, Brast08G235200, Brast08G236600, Brast08G236800, Brast08G237800, Brast08G238500, Brast08G238600, Brast08G238900, Brast08G239000, Brast08G239300, Brast08G239900, Brast08G240300, Brast08G241200, Brast08G241500, Brast08G241700, Brast08G242700,
Brast08G243500, Brast08G244900, Brast08G245000, Brast08G247100, Brast08G249400, Brast08G249900, Brast08G250500, Brast09G000100, Brast09G001300, Brast09G001400, Brast09G002100, Brast09G002300, Brast09G002600, Brast09G004300, Brast09G004700, Brast09G005500, Brast09G006800, Brast09G008600, Brast09G008800, Brast09G009300, Brast09G009400, Brast09G010300, Brast09G010400, Brast09G010600, Brast09G011200,
Brast09G013000, Brast09G013300, Brast09G014500, Brast09G015000, Brast09G016100, Brast09G016200, Brast09G017200, Brast09G018400, Brast09G018600, Brast09G020000, Brast09G020100, Brast09G020200, Brast09G021500, Brast09G021600, Brast09G023100, Brast09G023700, Brast09G024500, Brast09G025000, Brast09G027100, Brast09G027400, Brast09G029200, Brast09G029300, Brast09G030100, Brast09G030200, Brast09G031100,
Brast09G033100, Brast09G033300, Brast09G037400, Brast09G037600, Brast09G039500, Brast09G040200, Brast09G040400, Brast09G041500, Brast09G041900, Brast09G042400, Brast09G043100, Brast09G043800, Brast09G046100, Brast09G047300, Brast09G048200, Brast09G048700, Brast09G048800, Brast09G048900, Brast09G049100, Brast09G049400, Brast09G049800, Brast09G050000, Brast09G053000, Brast09G053200, Brast09G054800,
Brast09G055000, Brast09G057400, Brast09G058200, Brast09G059100, Brast09G059700, Brast09G060700, Brast09G062900, Brast09G064100, Brast09G064800, Brast09G066000, Brast09G068900, Brast09G069200, Brast09G072000, Brast09G074400, Brast09G076200, Brast09G077200, Brast09G078700, Brast09G080000, Brast09G080200, Brast09G081500, Brast09G083100, Brast09G083300, Brast09G084700, Brast09G084900, Brast09G086900,
Brast09G087100, Brast09G087200, Brast09G088100, Brast09G089000, Brast09G089600, Brast09G090200, Brast09G090500, Brast09G091000, Brast09G091100, Brast09G091200, Brast09G091400, Brast09G091700, Brast09G094200, Brast09G096000, Brast09G097400, Brast09G097500, Brast09G098500, Brast09G099000, Brast09G099700, Brast09G100800, Brast09G101900, Brast09G104300, Brast09G105200, Brast09G105600, Brast09G107500,
Brast09G107700, Brast09G108000, Brast09G108100, Brast09G108200, Brast09G108500, Brast09G109100, Brast09G109900, Brast09G111100, Brast09G114500, Brast09G115900, Brast09G116000, Brast09G116300, Brast09G117700, Brast09G117800, Brast09G119700, Brast09G120400, Brast09G121700, Brast09G121800, Brast09G122000, Brast09G122500, Brast09G123700, Brast09G125400, Brast09G130400, Brast09G131000, Brast09G133900,
Brast09G134900, Brast09G135100, Brast09G135900, Brast09G136200, Brast09G138300, Brast09G138900, Brast09G139800, Brast09G140400, Brast09G140500, Brast09G144400, Brast09G145100, Brast09G147700, Brast09G147900, Brast09G148700, Brast09G149200, Brast09G150800, Brast09G152000, Brast09G153700, Brast09G154400, Brast09G155000, Brast09G155500, Brast09G155700, Brast09G156100, Brast09G156500, Brast09G158500,
Brast09G159700, Brast09G161900, Brast09G162500, Brast09G163600, Brast09G163900, Brast09G164100, Brast09G164600, Brast09G167600, Brast09G168900, Brast09G170400, Brast09G170500, Brast09G171300, Brast09G171400, Brast09G171600, Brast09G175000, Brast09G175300, Brast09G177100, Brast09G177200, Brast09G178300, Brast09G181100, Brast09G182100, Brast09G182300, Brast09G184200, Brast09G186200, Brast09G187600,
Brast09G187800, Brast09G188000, Brast09G188100, Brast09G189100, Brast09G190200, Brast09G191300, Brast09G191400, Brast09G192300, Brast09G193300, Brast09G193400, Brast09G193700, Brast09G193800, Brast09G194000, Brast09G194700, Brast09G195100, Brast09G195700, Brast09G197500, Brast09G197900, Brast09G198000, Brast09G198500, Brast09G199100, Brast09G199300, Brast09G200800, Brast09G201200, Brast09G201900,
Brast09G203200, Brast09G203900, Brast09G204900, Brast09G208600, Brast09G209800, Brast09G210000, Brast09G213200, Brast09G214200, Brast09G214400, Brast09G214700, Brast09G215200, Brast09G216400, Brast09G216900, Brast09G218500, Brast09G218600, Brast09G218700, Brast09G218900, Brast09G219000, Brast09G219300, Brast09G220700, Brast09G224700, Brast09G225800, Brast09G226300, Brast09G229000, Brast09G230700,
Brast09G234400, Brast09G234500, Brast09G235400, Brast09G235800, Brast09G236400, Brast09G236600, Brast09G236900, Brast09G240100, Brast09G240600, Brast09G243200, Brast09G244000, Brast09G244300, Brast09G245000, Brast09G246200, Brast09G246600, Brast09G247100, Brast09G247400, Brast09G248200, Brast09G248500, Brast09G248600, Brast09G248800, Brast09G249000, Brast09G249400, Brast09G249500, Brast09G251400,
Brast09G251500, Brast09G251800, Brast09G251900, Brast09G252700, Brast09G252800, Brast09G253000, Brast09G253200, Brast09G254500, Brast09G254800, Brast09G254900, Brast09G255900, Brast09G256000, Brast09G256700, Brast09G261000, Brast09G261100, Brast09G263700, Brast09G263800, Brast09G263900, Brast09G264100, Brast09G264200, Brast09G264300, Brast09G264500, Brast09G264600, Brast09G265500, Brast09G267300,
Brast09G267600, Brast09G268400, Brast09G269100, Brast09G269400, Brast09G270000, Brast09G270500, Brast09G270800, Brast10G001000, Brast10G001800, Brast10G003300, Brast10G003400, Brast10G004900, Brast10G005400, Brast10G005600, Brast10G006400, Brast10G007500, Brast10G008400, Brast10G010400, Brast10G010700, Brast10G011100, Brast10G012100, Brast10G012200, Brast10G012700, Brast10G012800, Brast10G013800,
Brast10G014200, Brast10G014300, Brast10G014500, Brast10G014600, Brast10G014900, Brast10G015500, Brast10G016000, Brast10G016600, Brast10G017000, Brast10G017300, Brast10G018200, Brast10G018400, Brast10G019000, Brast10G020600, Brast10G022700, Brast10G025100, Brast10G025400, Brast10G025600, Brast10G026100, Brast10G026200, Brast10G028500, Brast10G028700, Brast10G029500, Brast10G031100, Brast10G031300,
Brast10G031500, Brast10G031900, Brast10G035500, Brast10G037800, Brast10G037900, Brast10G039800, Brast10G041100, Brast10G042000, Brast10G042200, Brast10G042300, Brast10G043100, Brast10G043900, Brast10G044100, Brast10G044400, Brast10G044600, Brast10G046200, Brast10G047200, Brast10G047900, Brast10G048600, Brast10G048800, Brast10G049100, Brast10G050000, Brast10G050200, Brast10G050400, Brast10G051200,
Brast10G051400, Brast10G052600, Brast10G054200, Brast10G055900, Brast10G056900, Brast10G059600, Brast10G060000, Brast10G060100, Brast10G061100, Brast10G063900, Brast10G064300, Brast10G064400, Brast10G064600, Brast10G064900, Brast10G066000, Brast10G066200, Brast10G066300, Brast10G067900, Brast10G068000, Brast10G068500, Brast10G069300, Brast10G069500, Brast10G070400, Brast10G070600, Brast10G071800,
Brast10G073500, Brast10G073600, Brast10G074300, Brast10G075300, Brast10G075400, Brast10G076300, Brast10G077900, Brast10G078900, Brast10G080600, Brast10G081300, Brast10G081900, Brast10G082400, Brast10G082700, Brast10G082900, Brast10G083100, Brast10G083500, Brast10G086600, Brast10G086900, Brast10G088800, Brast10G089500, Brast10G090600, Brast10G091500, Brast10G092300, Brast10G094800, Brast10G096400,
Brast10G096500, Brast10G096900, Brast10G097200, Brast10G097900, Brast10G098500, Brast10G099600, Brast10G101300, Brast10G102500, Brast10G102700, Brast10G104000, Brast10G104500, Brast10G105300, Brast10G105800, Brast10G106300, Brast10G106500, Brast10G106700, Brast10G107100, Brast10G109100, Brast10G109400, Brast10G110800, Brast10G111600, Brast10G113000, Brast10G114600, Brast10G116500, Brast10G117000,
Brast10G117300, Brast10G117500, Brast10G119200, Brast10G120300, Brast10G120700, Brast10G120800, Brast10G121100, Brast10G121400, Brast10G121800, Brast10G122400, Brast10G123600, Brast10G124200, Brast10G124600, Brast10G124700, Brast10G126100, Brast10G127300, Brast10G127800, Brast10G128200, Brast10G129000, Brast10G129200, Brast10G129600, Brast10G130300, Brast10G130800, Brast10G131000, Brast10G131200,
Brast10G131300, Brast10G134900, Brast10G135400, Brast10G136300, Brast10G137800, Brast10G138500, Brast10G139200, Brast10G139900, Brast10G140000, Brast10G140800, Brast10G141500, Brast10G141600, Brast10G141900, Brast10G142400, Brast10G142700, Brast10G143100, Brast10G145400, Brast10G146000, Brast10G147800, Brast10G148300, Brast10G149200, Brast10G149400, Brast10G149500, Brast10G150600, Brast10G151600,
Brast10G151900, Brast10G152100, Brast10G153300, Brast10G155300, Brast10G155600, Brast10G155800, Brast10G157000, Brast10G157300, Brast10G157700, Brast10G159000, Brast10G160000, Brast10G160300, Brast10G160400, Brast10G161100, Brast10G161400, Brast10G162500, Brast10G164400, Brast10G165300, Brast10G165600, Brast10G167800, Brast10G168500, Brast10G169200, Brast10G170200, Brast10G170900, Brast10G171300,
Brast10G173400, Brast10G173900, Brast10G176100, Brast10G176200, Brast10G177400, Brast10G177500, Brast10G178100, Brast10G178500, Brast10G181100, Brast10G182300, Brast10G182600, Brast10G183000, Brast10G183900, Brast10G184200, Brast10G184300, Brast10G185200, Brast10G186100, Brast10G186600, Brast10G186800, Brast10G186900, Brast10G187100, Brast10G190700, Brast10G191100, Brast10G192300, Brast10G192400,
Brast10G192600, Brast10G193400, Brast10G194100, Brast10G194400, Brast10G194900, Brast10G195000, Brast10G195100, Brast10G196900, Brast10G197300, Brast10G197400, Brast10G197700, Brast10G198100, Brast10G199900, Brast10G200700, BrastK000500
